L-serine biosynthesis in Cladophialophora psammophila CBS 110553

Class: Amino-acid biosynthesis. Proteins placed by automatic annotation (unreviewed entries).

Sub-pathway: L-serine from 3-phospho-D-glycerate
Step 1 of 3: phosphoglycerate dehydrogenase (EC 1.1.1.95). Genes: A1O5_00923 (W9XGG2)
  (2R)-3-phosphoglycerate + NAD(+) = 3-phosphooxypyruvate + NADH + H(+) [RHEA:12641]
Step 1 of 3: phosphoglycerate dehydrogenase (EC 1.1.1.95); 2-oxoglutarate reductase (EC 1.1.1.399). Genes: A1O5_00156 (W9XZE8)
  (2R)-3-phosphoglycerate + NAD(+) = 3-phosphooxypyruvate + NADH + H(+) [RHEA:12641]
  (R)-2-hydroxyglutarate + NAD(+) = 2-oxoglutarate + NADH + H(+) [RHEA:49612]
Step 2 of 3: phosphoserine transaminase (EC 2.6.1.52). Genes: A1O5_04448 (W9WUT5)
  O-phospho-L-serine + 2-oxoglutarate = 3-phosphooxypyruvate + L-glutamate [RHEA:14329]
  4-(phosphooxy)-L-threonine + 2-oxoglutarate = (R)-3-hydroxy-2-oxo-4-phosphooxybutanoate + L-glutamate [RHEA:16573]

Not placed at a step:
Other members. Genes: A1O5_05461 (W9WUK6)
